One subsystem of 2126739.4 (emmamglass/ProbioticsAndWomensHealth), a genome-scale metabolic model of Faecalibacillus faecis: 6 reactions and 6 genes.
The model file names no subsystems; reactions are grouped by the subsystem or pathway that their identifiers have in BiGG, VMH, KEGG or MetaCyc, so a group may be only a fragment of its pathway.
Gene identifiers with a prefix, such as chw:A2J15_003165, appear to be sequence matches in KEGG and can belong to other species.

1. Gtp 8,9-Hydrolase, EC 3.5.4.16
   H2O + GTP → Formamidopyrimidine nucleoside triphosphate + H+  (cytosol)
   Genes: chw:A2J15_003165 or leq:BCB68_00525

2. Formamidopyrimidine Nucleoside Triphosphate Amidohydrolase, EC 3.5.4.16
   H2O + Formamidopyrimidine nucleoside triphosphate ⇌ 2,5-Diaminopyrimidine nucleoside triphosphate + Formate + H+  (cytosol)
   Genes: chw:A2J15_003165 or leq:BCB68_00525

3. 2,5-Diaminopyrimidine Nucleoside Triphosphate Mutase, EC 3.5.4.16
   2,5-Diaminopyrimidine nucleoside triphosphate ⇌ 2,5-Diamino-6-(5'-triphosphoryl-3',4'-trihydroxy-2'-oxopentyl)- amino-4-oxopyrimidine  (cytosol)
   Genes: chw:A2J15_003165 or leq:BCB68_00525

4. 2-Amino-4-Hydroxy-6-(Erythro-1,2,3-Trihydroxypropyl) Dihydropteridine Triphosphate Hydrolase, EC 3.5.4.16
   2,5-Diamino-6-(5'-triphosphoryl-3',4'-trihydroxy-2'-oxopentyl)- amino-4-oxopyrimidine → 7,8-Dihydroneopterin 3'-triphosphate + H2O  (cytosol)
   Genes: chw:A2J15_003165 or leq:BCB68_00525

5. 7,8-dihydrofolate synthetase, EC 6.3.2.12, 6.3.2.17
   Dihydropteroate + ATP + L-Glutamate → ADP + Phosphate + H+ + Dihydrofolate  (cytosol)
   Genes: erm:EYR00_09860 or erm:EYR00_13430

6. Molybdenum Cofactor Biosynthesis Protein 1, EC 4.1.99.18
   H2O + GTP → 8-amino-2,12,12-trihydroxy-4,4a,5a,6,9,10,11,11a,12,12a-decahydro-[1,3,2]dioxaphosphinino[4',5':5,6]pyrano[3,2-g]pteridine 2-oxide + PPi + H+  (cytosol)
   Genes: bprl:CL2_13400 or mpy:Mpsy_0101

Subsystem: Folate biosynthesis